EMBL GEMs Pelagirhabdus alkalitolerans S5: Glyoxylate Metabolism
Organism: Pelagirhabdus alkalitolerans S5
3 reactions and 2 genes.
The model file names no subsystems; reactions are grouped by the subsystem or pathway that their identifiers have in BiGG, VMH, KEGG or MetaCyc, so a group may be only a fragment of its pathway.

1. Glycerate kinase, EC 2.7.1.31
   ATP + (R)-Glycerate => 3-Phospho-D-glycerate + ADP + H+  (cytosol)
   Genes: WP_090795899.1

2. Glycolate dehydrogenase (NAD), EC 1.1.1.79
   Glyoxylate + H+ + NADH => Glycolate + NAD+  (cytosol)
   Genes: WP_090794832.1

3. Glycolate dehydrogenase (NADP), EC 1.1.1.79
   Glyoxylate + H+ + NADPH => Glycolate + NADP+  (cytosol)
   Genes: WP_090794832.1